Protein biosynthesis > cytosolic ribosome > large subunit (LSU) > LSU processome component > ITS2 rRNA removal > LAS1 pre-rRNA cleavage factor
Galdieria sulphuraria, MapMan bin assignment (Mercator4 X4, Ensembl Plants 39)

Identifier: 17.1.1.2.16.1
Parent bin: Protein biosynthesis > cytosolic ribosome > large subunit (LSU) > LSU processome component > ITS2 rRNA removal

Genes assigned to this bin (1):
- Gasu_18890 (uncharacterized protein)
